Organism: Centipeda infelix ATCC 43532. Proteins placed by automatic annotation (unreviewed entries).

Sub-pathway: GMP from XMP (L-Gln route)
Step 1 of 1: GMP synthase (glutamine-hydrolyzing) (EC 6.3.5.2). Genes: guaA (HMPREF9334_00361, G5GM80)
  XMP + L-glutamine + ATP + H2O = GMP + L-glutamate + AMP + diphosphate + 2 H(+) [RHEA:11680]

Pathway: GMP biosynthesis (purine metabolism) in Centipeda infelix ATCC 43532.
